Methane metabolism in Gloeothece verrucosa PCC 7822
Subsystem of KBase model GCF_000147335.1, a genome-scale metabolic model of Gloeothece verrucosa PCC 7822. It holds 3 reactions and 6 genes.
The model file names no subsystems; reactions are grouped by the subsystem or pathway that their identifiers have in BiGG, VMH, KEGG or MetaCyc, so a group may be only a fragment of its pathway.

1. ATP:D-fructose-6-phosphate 1-phosphotransferase (rxn00545_c0), EC 2.7.1.11
   ATP + D-fructose-6-phosphate <=> ADP + H+ + D-fructose-1,6-bisphosphate  (cytosol)
   Genes: CYAN7822_RS14815 and CYAN7822_RS00760
   KEGG R00756

2. D-Fructose-1,6-bisphosphate 1-phosphohydrolase (rxn00549_c0), EC 3.1.3.11
   H2O + D-fructose-1,6-bisphosphate => Phosphate + D-fructose-6-phosphate  (cytosol)
   Genes: CYAN7822_RS14275 or CYAN7822_RS20430
   KEGG R00762

3. D-fructose-1,6-bisphosphate D-glyceraldehyde-3-phosphate-lyase (glycerone-phosphate-forming) (rxn00786_c0), EC 4.1.2.13
   D-fructose-1,6-bisphosphate <=> Glycerone-phosphate + Glyceraldehyde3-phosphate  (cytosol)
   Genes: CYAN7822_RS08085 or CYAN7822_RS07855
   KEGG R01068